Organism: Arachis hypogaea

Inferred computationally, by protein orthology, from the curated rice pathway; names of forms and residue numbers follow that pathway's proteins.

Steps in order:

1. 9-cis-epoxycarotenoid dioxygenase
9'-cis-neoxanthin [plastid] + O2 [plastid] => C25-allenic-apo-aldehyde [plastid] + xanthoxin [cytosol]
Enzyme or catalyst: Homologues of 9-cis-epoxycarotenoid dioxygenase (LOC_Os03g44380) [plastid], 9-cis-epoxycarotenoid dioxygenase activity (EC 1.13.11.51)
Where:
  C25-allenic-apo-aldehyde = (3S,5R,6R)-3,5-dihydroxy-6,7-didehydro-5,6-dihydro-12'-apo-beta-caroten-12'-al
  xanthoxin = 2-cis,4-trans-xanthoxin
  Homologues of 9-cis-epoxycarotenoid dioxygenase (LOC_Os03g44380) = any of arahy.Tifrunner.gnm2.ann2.Ah03g589800, LOC112703460, LOC112771106, LOC112792524
Leads to: step 2

2. Xanthoxin dehydrogenase
NAD+ + xanthoxin => H+ + NADH + abscisic aldehyde
Location: cytosol
Enzyme or catalyst: Homologues of xanthoxin dehydrogenase (LOC_Os03g59610), oxidoreductase activity (EC 1)
Where:
  Homologues of xanthoxin dehydrogenase (LOC_Os03g59610) = any of LOC112717010, LOC112782563
Leads to: step 3

3. Abscisic-aldehyde oxidase
H2O + O2 + abscisic aldehyde => ABA + H2O2
Location: cytosol
Enzyme or catalyst: Homologues of abscisic aldehyde oxidase (LOC_Os03g57680), aldehyde oxidase activity (EC 1.2.3.1)
Where:
  ABA = (+)-abscisate
  Homologues of abscisic aldehyde oxidase (LOC_Os03g57680) = any of LOC112702198, arahy.Tifrunner.gnm2.ann2.Ah17g071200

Participating genes (8): LOC112702198, LOC112703460, LOC112717010, LOC112771106, LOC112782563, LOC112792524, arahy.Tifrunner.gnm2.ann2.Ah03g589800, arahy.Tifrunner.gnm2.ann2.Ah17g071200

Pathway: Abscisic acid biosynthesis
Plant Reactome R-AHY-1119374; GO: abscisic acid biosynthetic process (GO:0009688)

Parent pathway: ABA biosynthesis and mediated signaling; Abscisic acid homeostasis